# Arginine biosynthesis - Pseudohalocynthiibacter aestuariivivens
KEGG pathway paed00220
Organism: Pseudohalocynthiibacter aestuariivivens (Prokaryotes > Bacteria > Alphaproteobacteria > Pseudohalocynthiibacter)
Projected from a reference pathway through KEGG orthologs, so not all of it need apply to this organism.
Class: Metabolism > Amino acid metabolism

## Ornithine biosynthesis, glutamate => ornithine (module M00028, complete in this genome)
Step 1: L-Glutamate => N-Acetyl-L-glutamate. Acetyl-CoA + L-Glutamate <=> CoA + N-Acetyl-L-glutamate (R00259, EC 2.3.1.1). Catalysed by glutamate N-acetyltransferase / amino-acid N-acetyltransferase: argJ (G5B38_11600).
Step 2: N-Acetyl-L-glutamate => N-Acetyl-L-glutamate 5-phosphate. ATP + N-Acetyl-L-glutamate <=> ADP + N-Acetyl-L-glutamate 5-phosphate (R02649, EC 2.7.2.8). Catalysed by acetylglutamate kinase: argB (G5B38_14685).
Step 3: N-Acetyl-L-glutamate 5-phosphate => N-Acetyl-L-glutamate 5-semialdehyde. N-Acetyl-L-glutamate 5-semialdehyde + Orthophosphate + NADP+ <=> N-Acetyl-L-glutamate 5-phosphate + NADPH + H+ (R03443, EC 1.2.1.38). Catalysed by N-acetyl-gamma-glutamyl-phosphate reductase: G5B38_00710.
Step 4: N-Acetyl-L-glutamate 5-semialdehyde => N-Acetylornithine. N-Acetylornithine + 2-Oxoglutarate <=> N-Acetyl-L-glutamate 5-semialdehyde + L-Glutamate (R02283, EC 2.6.1.11). Catalysed by acetylornithine/N-succinyldiaminopimelate aminotransferase: G5B38_16990.
Step 5: N-Acetylornithine => L-Ornithine. N-Acetylornithine + H2O <=> Acetate + L-Ornithine (R00669, EC 3.5.1.16). Catalysed by acetylornithine deacetylase: G5B38_02445, argE (G5B38_04440), argE (G5B38_05570), G5B38_12860, argE (G5B38_20475). Alternatively: N-Acetylornithine + L-Glutamate <=> L-Ornithine + N-Acetyl-L-glutamate (R02282, EC 2.3.1.35). Catalysed by glutamate N-acetyltransferase / amino-acid N-acetyltransferase: argJ.

## Arginine biosynthesis, ornithine => arginine (module M00844, complete in this genome)
Step 1: Carbamoyl phosphate + L-Ornithine => L-Citrulline. Carbamoyl phosphate + L-Ornithine <=> Orthophosphate + L-Citrulline (R01398, EC 2.1.3.3). Catalysed by ornithine carbamoyltransferase: argF (G5B38_16995).
Step 2: L-Citrulline + L-Aspartate => N-(L-Arginino)succinate. ATP + L-Citrulline + L-Aspartate <=> AMP + Diphosphate + N-(L-Arginino)succinate (R01954, EC 6.3.4.5). Catalysed by argininosuccinate synthase: G5B38_11740.
Step 3: N-(L-Arginino)succinate => L-Arginine + Fumarate. N-(L-Arginino)succinate <=> Fumarate + L-Arginine (R01086, EC 4.3.2.1). Catalysed by argininosuccinate lyase: argH (G5B38_13510).

## Ornithine-ammonia cycle (module M00978, partly present)
Step 1: Ammonia => L-Glutamine. ATP + L-Glutamate + Ammonia <=> ADP + Orthophosphate + L-Glutamine (R00253, EC 6.3.1.2). Catalysed by glutamine synthetase: G5B38_00065, G5B38_00075, G5B38_06710, glnA (G5B38_07210), glnT (G5B38_09610), G5B38_12290, G5B38_13815.
Step 2: L-Glutamine => Carbamoyl phosphate. 2 ATP + L-Glutamine + HCO3- + H2O <=> 2 ADP + Orthophosphate + L-Glutamate + Carbamoyl phosphate (R00575, EC 6.3.5.5). Catalysed by carbamoyl-phosphate synthase large subunit: carB (G5B38_16865); carbamoyl-phosphate synthase small subunit: carA (G5B38_14175).
Step 3: Carbamoyl phosphate => L-Citrulline. Reaction R01398 (argF), as in step 1 of module M00844.
Step 4: L-Citrulline => N-(L-Arginino)succinate. Reaction R01954 (G5B38_11740), as in step 2 of module M00844.
Step 5: N-(L-Arginino)succinate => L-Arginine. Reaction R01086 (argH), as in step 3 of module M00844.
Step 6: L-Arginine => CO2 + Ammonia. Reaction R13308. No gene is listed for this step.

## Further reactions
  N-Acetyl-L-citrulline => L-Citrulline. N-Acetyl-L-citrulline + H2O <=> Acetate + L-Citrulline (R09107, EC 3.5.1.16). Catalysed by acetylornithine deacetylase: G5B38_02445, argE, G5B38_12860.
  L-Arginine => L-Ornithine + Urea. L-Arginine + H2O <=> L-Ornithine + Urea (R00551, EC 3.5.3.1). Catalysed by arginase: rocF (G5B38_01535).
  L-Glutamate <=> Ammonia. L-Glutamate + NAD+ + H2O <=> 2-Oxoglutarate + Ammonia + NADH + H+ (R00243, EC 1.4.1.3). Catalysed by glutamate dehydrogenase (NAD(P)+): G5B38_06300.
  L-Glutamate <=> Ammonia. L-Glutamate + NADP+ + H2O <=> 2-Oxoglutarate + Ammonia + NADPH + H+ (R00248, EC 1.4.1.3). Catalysed by glutamate dehydrogenase (NAD(P)+): G5B38_06300.
  L-Glutamine => Ammonia. L-Glutamine + H2O <=> L-Glutamate + Ammonia (R00256, EC 3.5.1.2, 6.3.5.5). Catalysed by glutaminase: G5B38_18320; carbamoyl-phosphate synthase large subunit: carB; carbamoyl-phosphate synthase small subunit: carA; phosphoribosylformylglycinamidine synthase subunit PurQ / glutaminase: purQ (G5B38_03570).
  2-Oxoglutarate => L-Glutamate. L-Aspartate + 2-Oxoglutarate <=> Oxaloacetate + L-Glutamate (R00355, EC 2.6.1.1). Catalysed by aspartate aminotransferase: G5B38_06210, G5B38_07140, G5B38_15690; aspartate aminotransferase: G5B38_14325.

## Modules complete in this genome
  Ornithine biosynthesis, glutamate => ornithine (M00028)
  Arginine biosynthesis, ornithine => arginine (M00844)
